Organism: Solidesulfovibrio fructosivorans JJ]. Proteins placed by automatic annotation (unreviewed entries).

Member: enoyl-[acyl-carrier-protein] reductase (NADH) (EC 1.3.1.9). Genes: DesfrDRAFT_1844 (E1JW45)
  a 2,3-saturated acyl-[ACP] + NAD(+) = a (2E)-enoyl-[ACP] + NADH + H(+) [RHEA:10240]
Member: beta-ketoacyl-[acyl-carrier-protein] synthase III (EC 2.3.1.180). Genes: fabH (DesfrDRAFT_0534, E1JSD5)
  malonyl-[ACP] + acetyl-CoA + H(+) = 3-oxobutanoyl-[ACP] + CO2 + CoA [RHEA:12080]
Member: 3-oxoacyl-[acyl-carrier-protein] reductase (EC 1.1.1.100). Genes: DesfrDRAFT_0533 (E1JSD4)
  a (3R)-hydroxyacyl-[ACP] + NADP(+) = a 3-oxoacyl-[ACP] + NADPH + H(+) [RHEA:17397]
Member: beta-ketoacyl-[acyl-carrier-protein] synthase I (EC 2.3.1.41); beta-ketoacyl-[acyl-carrier-protein] synthase II (EC 2.3.1.179). Genes: DesfrDRAFT_0531 (E1JSD2)
  a fatty acyl-[ACP] + malonyl-[ACP] + H(+) = a 3-oxoacyl-[ACP] + holo-[ACP] + CO2 [RHEA:22836]
  (9Z)-hexadecenoyl-[ACP] + malonyl-[ACP] + H(+) = 3-oxo-(11Z)-octadecenoyl-[ACP] + holo-[ACP] + CO2 [RHEA:55040]
Other members. Genes: acpP (DesfrDRAFT_0532, E1JSD3)

Pathway: fatty acid biosynthesis (lipid metabolism) in Solidesulfovibrio fructosivorans JJ].
